A KEGG organism pathway
Organism: Bactrocera oleae (olive fruit fly) (Eukaryotes > Animals > Insects > Diptera)
Projected from a reference pathway through KEGG orthologs, so not all of it need apply to this organism.

## Genes
* Chc (106615082): clathrin heavy chain [K04646]
* AP-2alpha (106619712): AP-2 complex subunit alpha isoform X1 [K11824]
* AP-2mu (106617251): AP-2 complex subunit mu [K11826]
* AP-2sigma (106617246): AP-2 complex subunit sigma [K11827]
* g (106627067): AP-3 complex subunit delta isoform X1 [K12396]
* rb (106615439): AP-3 complex subunit beta-2 [K12397]
* cm (106620824): AP-3 complex subunit mu-2 [K12398]
* or (106625914): AP-3 complex subunit sigma-1 [K12399]
* Blos1 (106614195): biogenesis of lysosome-related organelles complex 1 subunit 1 [K20185]
* Blos2 (106618182): biogenesis of lysosome-related organelles complex 1 subunit 2 [K16750]
* Blos3 (106621892): biogenesis of lysosome-related organelles complex 1 subunit 3 [K20186]
* Blos4 (106616494): biogenesis of lysosome-related organelles complex 1 subunit 4 [K08366]
* Pldn (106619700): biogenesis of lysosome-related organelles complex 1 subunit 6 [K20188]
* Snapin (138855646): SNAPIN protein homolog [K20002]
* Snap29 (106619895): synaptosomal-associated protein 29 [K08509]
* Syx17 (106617586): syntaxin-17 [K08491]
* 106619197: formylglycine-generating enzyme [K13444; EC 1.8.3.7]
* Gnptab (106619812): N-acetylglucosamine-1-phosphotransferase subunits alpha/beta [K08239; EC 2.7.8.17]
* AP-1gamma (106626072): AP-1 complex subunit gamma-1 isoform X2 [K12391]
* AP-1-2beta (106619945): AP-1 complex subunit beta-1 [K12392]
* AP-1mu (106615976): AP-1 complex subunit mu-1 [K12393]
* AP-1sigma (106616189): AP-1 complex subunit sigma-2 isoform X1 [K12394]
* Gga (106627071): ADP-ribosylation factor-binding protein GGA1 [K12404]
* 106619373: spatacsin [K19026]
* Sptz (106626204): zinc finger FYVE domain-containing protein 26 homolog [K19027]
* 106616354: battenin [K12389]
* 106616357: battenin [K12389]
* Vps29 (106614991): vacuolar protein sorting-associated protein 29 [K18467]
* Vps35 (106623871): vacuolar protein sorting-associated protein 35 isoform X1 [K18468]
* Vps26 (106619417): vacuolar protein sorting-associated protein 26 [K18466]
* Rab7 (106616137): ras-related protein Rab7 [K07897; EC 3.6.5.2]
* Plekhm1 (106622553): uncharacterized protein Plekhm1 [K23282]
* Vha68-1 (106622303): V-type proton ATPase catalytic subunit
* 106625005: V-type proton ATPase catalytic subunit
* 106625007: V-type proton ATPase catalytic subunit
* Vha55 (106618411): V-type proton ATPase subunit [K02147]
* 106627226: V-type proton ATPase subunit [K02148]

Name of this pathway: Lysosome - Bactrocera oleae (olive fruit fly)
KEGG pathway bod04142
Class: Cellular Processes > Transport and catabolism
